Cellular senescence - Cervus canadensis (wapiti)
KEGG pathway ccad04218
Organism: Cervus canadensis (wapiti) (Eukaryotes > Animals > Mammals > Artiodactyla)
Projected from a reference pathway through KEGG orthologs, so not all of it need apply to this organism.
Class: Cellular Processes > Cell growth and death

Cellular senescence is a state of irreversible cellular arrest and can be triggered by a number of factors, such as telomere shortening, oncogene activation, irradiation, DNA damage and oxidative stress. It is characterized by enlarged flattened morphology, senescence-associated beta-galactosidase (SA-b-gal) activity, secretion of inflammatory cytokines, growth factors and matrix metalloproteinases, as part of the senescence-associated secretory phenotype (SASP). Cellular senescence is functionally associated with many biological processes including aging, tumor suppression, placental biology, embryonic development, and wound healing.

## Interactions and regulation (reference wiring, genes placed by orthology)
Key: -> activation, -| inhibition, => induced expression, =| repressed expression, --- binding, -+- dissociation, ..> indirect effect, -/- lost interaction, ... state change.
TGFB1/TGFB2/TGFB3 -> TGFBR1/TGFBR2
TGFBR1/TGFBR2 -> SMAD2/SMAD3
SMAD2/SMAD3 => CDKN2B
CDKN2B -| the complex of CDK4/CDK6 + CCND1/CCND2/CCND3
the complex of CDK4/CDK6 + CCND1/CCND2/CCND3 -| RB1/RBL1/RBL2 (phosphorylation)
RB1/RBL1/RBL2 -| E2F1 group (E2F1, E2F2, E2F3, E2F4, E2F5)
E2F1 group => MYBL2; FOXM1
MYBL2 --- LIN9 group (LIN9, LIN37, LIN52, LIN54, RBBP4, 122453278 [RBBP4])
FOXM1 --- LIN9 group
CDK4/CDK6 --- CCND1/CCND2/CCND3
PIK3CA group (PIK3CA, PIK3CD, PIK3R3, PIK3R2, PIK3R1, 122445271 [PIK3CA_B_D]) -| FOXO1/FOXO3 (indirect effect)
FOXO1/FOXO3 --- SMAD2/SMAD3
122429593 [MHC1] group (122429593 [MHC1], 122429603 [MHC1], 122429624 [MHC1], 122429686 [MHC1], 122429691 [MHC1], 122440005 [MHC1], 122440883 [MHC1]) => CDKN1A (indirect effect)
CDKN1A -| the complex of CDK2 + CCNE1/CCNE2
the complex of CDK2 + CCNE1/CCNE2 -| RB1/RBL1/RBL2 (phosphorylation)
SIRT1 -| FOXO3
FOXO3 => CDKN1A
CDKN1A -| the complex of CDK2 + CCNA2/CCNA1; the complex of CDK2 + CCNE1/CCNE2; the complex of CDK4/CDK6 + CCND1/CCND2/CCND3
the complex of CDK4/CDK6 + CCND1/CCND2/CCND3 -| RB1/RBL1/RBL2 (phosphorylation)
the complex of CDK2 + CCNE1/CCNE2 -| RB1/RBL1/RBL2 (phosphorylation)
the complex of CDK2 + CCNA2/CCNA1 -> MYBL2 (phosphorylation)
PTEN -| Phosphatidylinositol-3,4,5-trisphosphate
Phosphatidylinositol-3,4,5-trisphosphate -> AKT2/AKT3/AKT1
AKT2/AKT3/AKT1 -| FOXO3; TSC1/TSC2 (phosphorylation)
TSC1/TSC2 -| RHEB
RHEB -> MTOR
MTOR -> TP53 (indirect effect)
TP53 => CDKN1A
the complex of SMAD2/SMAD3 + FOXO1/FOXO3 => CDKN1A
CDK2 --- CCNE1/CCNE2
KRAS group (KRAS, NRAS, RRAS, RRAS2, MRAS, HRAS, 122446047 [KRAS], 122438934 [RRAS2]) -> PIK3CA group; RASSF5; RAF1; 122452871 [CDKN2A]
KRAS group -> Hydroxyl radical/Hydrogen peroxide
PIK3CA group -> Phosphatidylinositol-3,4,5-trisphosphate
RASSF5 -> HIPK4 group (HIPK4, HIPK1, HIPK2, HIPK3); PPP1CC group (PPP1CC, PPP1CA, PPP1CB, 122435753 [PPP1C], 122440096 [PPP1C])
HIPK4 group -> TP53 (phosphorylation)
PPP1CC group -> RB1/RBL1/RBL2 (dephosphorylation)
RAF1 -> MAP2K1 group (MAP2K1, 122440231 [MAP2K2], 122440910 [MAP2K2], 122446062 [MAP2K2]) (phosphorylation)
MAP2K1 group -> MAPK3/MAPK1/122447261 [ERK] (phosphorylation)
MAPK3/MAPK1/122447261 [ERK] -> ETS1; MAPK12 group (MAPK12, MAPK11, MAPK14, MAPK13) (phosphorylation)
ETS1 => 122452871 [CDKN2A]
122452871 [CDKN2A] -| the complex of CDK4/CDK6 + CCND1/CCND2/CCND3
MAPK12 group -> TP53; 122452871 [CDKN2A] (phosphorylation)
TP53 -> GADD45G/GADD45A/GADD45B
GADD45G/GADD45A/GADD45B -| the complex of CDK1 + CCNB1 group (CCNB1, CCNB2, CCNB3, 122434837 [CCNB1])
122452871 [CDKN2A] -| 122427080 [MDM2]
122427080 [MDM2] -| TP53
Hydroxyl radical/Hydrogen peroxide -> MAP2K3/MAP2K6
MAP2K3/MAP2K6 -> MAPK12 group (phosphorylation)
MYC -> 122452871 [CDKN2A]
the complex of RASSF5 + BTRC/FBXW11 -| 122427080 [MDM2]
the complex of MRE11 + RAD50 + NBN --- RAD50
the complex of MRE11 + RAD50 + NBN -> ATM (phosphorylation)
ATM -| SQSTM1
ATM -> CHEK2 (phosphorylation)
CHEK2 -> TP53 (phosphorylation)
SQSTM1 -| GATA4
GATA4 => TRAF3IP2; IL1A
IL1A -> NFKB1/RELA (indirect effect)
TRAF3IP2 -> NFKB1/RELA (indirect effect)
the complex of RAD9A/RAD9B + RAD1 + HUS1 --- RAD1
the complex of RAD9A/RAD9B + RAD1 + HUS1 -> ATR (phosphorylation)
ATR -> CHEK1 (phosphorylation)
ATR -| SQSTM1
CHEK1 -> TP53 (phosphorylation)
CHEK1 -| CDC25A (phosphorylation)
CDC25A -> the complex of CDK1 + CCNB1 group; the complex of CDK2 + CCNE1/CCNE2; the complex of CDK4/CDK6 + CCND1/CCND2/CCND3
the complex of CDK2 + CCNE1/CCNE2 -| RB1/RBL1/RBL2 (phosphorylation)
the complex of CDK4/CDK6 + CCND1/CCND2/CCND3 -| RB1/RBL1/RBL2 (phosphorylation)
SIRT1 -| TP53
CDK2 --- CCNA2/CCNA1
CDK1 --- CCNB1 group
Sirolimus -| MTOR
MTOR -| EIF4EBP1 (phosphorylation)
Calcium cation -> CALM3 group (CALM3, CALM2, CALML4, CALM1, CALML6, 122420753 [CALM], 122445547 [CALM], 122448285 [CALM], 122448900 [CALM], 122453208 [CALM]); CAPN1/CAPN2/122435630 [CAPN1]
CAPN1/CAPN2/122435630 [CAPN1] -> IL1A
CALM3 group -> PPP3CA group (PPP3CA, PPP3CC, PPP3CB, PPP3R2, PPP3R1)
PPP3CA group -> NFATC1 group (NFATC1, NFATC2, NFATC3, NFATC4) (dephosphorylation)
SLC25A4 group (SLC25A4, SLC25A6, SLC25A5, SLC25A31) --- the complex of SLC25A4 group + VDAC1/VDAC2/VDAC3 + PPID

## Genes
RBL2 (122420237): retinoblastoma-like protein 2 [K16332]
TGFB1 (122420314): transforming growth factor beta-1 proprotein [K13375]
AKT2 (122420500): RAC-beta serine/threonine-protein kinase [K04456; EC 2.7.11.1]
122420753: calmodulin-1-like [K02183]
CALM3 (122420755): calmodulin-3 [K02183]
NFATC3 (122420851): nuclear factor of activated T-cells, cytoplasmic 3 isoform X1 [K17333]
RRAS (122421012): ras-related protein R-Ras [K07829]
LIN37 (122421440): protein lin-37 homolog isoform X1 [K21774]
CHEK2 (122421545): serine/threonine-protein kinase Chk2 isoform X1 [K06641; EC 2.7.11.1]
CCNE1 (122421575): G1/S-specific cyclin-E1 isoform X1 [K06626]
E2F4 (122421728): transcription factor E2F4 isoform X1 [K04682]
HIPK4 (122421749): homeodomain-interacting protein kinase 4 [K08826; EC 2.7.11.1]
NFKB1 (122422050): nuclear factor NF-kappa-B p105 subunit isoform X1 [K02580]
CCNA2 (122422114): cyclin-A2 [K06627]
PPP3CA (122422203): serine/threonine-protein phosphatase 2B catalytic subunit alpha isoform isoform X1 [K04348; EC 3.1.3.16]
TRPV4 (122422291): transient receptor potential cation channel subfamily V member 4 [K04973]
FOXO3 (122422901): forkhead box protein O3 isoform X1 [K09408]
TRAF3IP2 (122422914): E3 ubiquitin ligase TRAF3IP2 isoform X1 [K21124]
MAPK12 (122423529): mitogen-activated protein kinase 12 [K04441; EC 2.7.11.24]
MAPK11 (122423531): mitogen-activated protein kinase 11 [K04441; EC 2.7.11.24]
PPP1CC (122423576): serine/threonine-protein phosphatase PP1-gamma catalytic subunit [K06269; EC 3.1.3.16]
RAD9B (122423629): cell cycle checkpoint control protein RAD9B isoform X1 [K10995]
ITPR2 (122423671): inositol 1,4,5-trisphosphate receptor type 2 isoform X1 [K04959]
FOXM1 (122423676): forkhead box protein M1 isoform X1 [K09406]
KRAS (122423876): GTPase KRas isoform X1 [K07827]
CCND2 (122424006): G1/S-specific cyclin-D2 [K10151]
CDC25A (122424249): M-phase inducer phosphatase 1 isoform X1 [K06645; EC 3.1.3.48]
TGFBR2 (122424266): TGF-beta receptor type-2 [K04388; EC 2.7.11.30]
ITPR1 (122424343): inositol 1,4,5-trisphosphate receptor type 1 isoform X1 [K04958]
CACNA1D (122424654): voltage-dependent L-type calcium channel subunit alpha-1D isoform X1 [K04851]
RAF1 (122425059): RAF proto-oncogene serine/threonine-protein kinase isoform X1 [K04366; EC 2.7.11.1]
NFATC1 (122425388): nuclear factor of activated T-cells, cytoplasmic 1 isoform X1 [K04446]
SMAD2 (122425874): mothers against decapentaplegic homolog 2 [K04500]
RBBP4 (122426108): histone-binding protein RBBP4 isoform X1 [K10752]
E2F2 (122426579): transcription factor E2F2 [K09389]
122427080: E3 ubiquitin-protein ligase Mdm2 isoform X1 [K06643; EC 2.3.2.27]
CDK4 (122427215): cyclin-dependent kinase 4 [K02089; EC 2.7.11.22]
CDK2 (122427513): cyclin-dependent kinase 2 isoform X1 [K02206; EC 2.7.11.22]
LIN54 (122428076): protein lin-54 homolog isoform X1 [K21776]
CXCL8 (122428451): interleukin-8 [K10030]
122428482: C-X-C motif chemokine 15-like isoform X1 [K10030]
MAP2K6 (122429019): dual specificity mitogen-activated protein kinase kinase 6 isoform X1 [K04433; EC 2.7.12.2]
MAPK14 (122429123): mitogen-activated protein kinase 14 isoform X1 [K04441; EC 2.7.11.24]
CCND3 (122429373): G1/S-specific cyclin-D3 isoform X1 [K10152]
E2F3 (122429389): transcription factor E2F3 isoform X1 [K06620]
122429593: BOLA class I histocompatibility antigen, alpha chain BL3-7-like isoform X1 [K06751]
122429603: BOLA class I histocompatibility antigen, alpha chain BL3-7-like [K06751]
122429624: BOLA class I histocompatibility antigen, alpha chain BL3-7-like isoform X1 [K06751]
122429686: BOLA class I histocompatibility antigen, alpha chain BL3-7-like isoform X1 [K06751]
122429691: LOW QUALITY PROTEIN: BOLA class I histocompatibility antigen, alpha chain BL3-7-like [K06751]
CDKN1A (122429747): cyclin-dependent kinase inhibitor 1 [K06625]
MAPK13 (122429963): mitogen-activated protein kinase 13 [K04441; EC 2.7.11.24]
ITPR3 (122430147): inositol 1,4,5-trisphosphate receptor type 3 [K04960]
HRAS (122430591): GTPase HRas isoform X1 [K02833]
RELA (122430633): transcription factor p65 isoform X1 [K04735]
CCND1 (122430666): G1/S-specific cyclin-D1 isoform X1 [K04503]
CHEK1 (122430784): serine/threonine-protein kinase Chk1 isoform X1 [K02216; EC 2.7.11.1]
PPP1CA (122430818): serine/threonine-protein phosphatase PP1-alpha catalytic subunit [K06269; EC 3.1.3.16]
RAD9A (122430819): cell cycle checkpoint control protein RAD9A [K10994; EC 3.1.11.2]
CAPN1 (122430944): calpain-1 catalytic subunit isoform X1 [K01367; EC 3.4.22.52]
ETS1 (122431322): protein C-ets-1 isoform X1 [K02678]
PPP3CC (122431708): serine/threonine-protein phosphatase 2B catalytic subunit gamma isoform isoform X1 [K04348; EC 3.1.3.16]
PPP3R2 (122431959): calcineurin subunit B type 2 [K06268]
GADD45G (122432031): growth arrest and DNA damage-inducible protein GADD45 gamma [K04402]
SLC25A4 (122432310): ADP/ATP translocase 1 [K05863]
VDAC3 (122432435): voltage-dependent anion-selective channel protein 3 isoform X1 [K15041]
EIF4EBP1 (122432485): eukaryotic translation initiation factor 4E-binding protein 1 [K07205]
MAPK3 (122433033): mitogen-activated protein kinase 3 [K04371; EC 2.7.11.24]
TSC2 (122433316): tuberin isoform X1 [K07207]
SERPINE1 (122433325): plasminogen activator inhibitor 1 [K03982]
SLC25A6 (122434361): ADP/ATP translocase 3 [K05863]
122434837: G2/mitotic-specific cyclin-B1-like [K05868]
CCNB3 (122435261): LOW QUALITY PROTEIN: G2/mitotic-specific cyclin-B3 [K21771]
SLC25A5 (122435311): ADP/ATP translocase 2 [K05863]
122435446: butyrate response factor [K18753]
122435630: calpain-1 catalytic subunit [K01367; EC 3.4.22.52]
122435753: serine/threonine-protein phosphatase PP1-gamma catalytic subunit-like [K06269; EC 3.1.3.16]
NRAS (122435924): GTPase NRas [K07828]
HIPK1 (122436028): homeodomain-interacting protein kinase 1 isoform X1 [K08826; EC 2.7.11.1]
GADD45A (122436847): growth arrest and DNA damage-inducible protein GADD45 alpha [K04402]
PIK3R3 (122437038): phosphatidylinositol 3-kinase regulatory subunit gamma isoform X1 [K02649]
CDK6 (122438094): cyclin-dependent kinase 6 [K02091; EC 2.7.11.22]
IL6 (122438196): interleukin-6 [K05405]
HUS1 (122438504): checkpoint protein HUS1 isoform X1 [K10903]
IGFBP3 (122438512): insulin-like growth factor-binding protein 3 [K10138]
HIPK2 (122438712): homeodomain-interacting protein kinase 2 isoform X1 [K08826; EC 2.7.11.1]
RHEB (122438889): GTP-binding protein Rheb [K07208]
122438934: ras-related protein R-Ras2-like [K07830]
VDAC1 (122439923): voltage-dependent anion-selective channel protein 1 [K05862]
122440005: H-2 class I histocompatibility antigen, alpha chain-like [K06751]
122440096: serine/threonine-protein phosphatase PP1-gamma catalytic subunit [K06269; EC 3.1.3.16]
RAD50 (122440152): DNA repair protein RAD50 isoform X1 [K10866; EC 3.6.-.-]
GADD45B (122440181): growth arrest and DNA damage-inducible protein GADD45 beta [K04402]
122440231: dual specificity mitogen-activated protein kinase kinase 2-like [K04369; EC 2.7.12.2]
SQSTM1 (122440582): sequestosome-1 isoform X1 [K14381]
PIK3R2 (122440740): LOW QUALITY PROTEIN: phosphatidylinositol 3-kinase regulatory subunit beta [K02649]
122440883: uncharacterized protein LOC122440883 [K06751]
122440910: dual specificity mitogen-activated protein kinase kinase 2-like [K04369; EC 2.7.12.2]
ZFP36L2 (122441621): mRNA decay activator protein ZFP36L2 [K18753]
CALM2 (122441648): calmodulin-2 [K02183]
PPP3R1 (122441856): calcineurin subunit B type 1 [K06268]
PPP1CB (122441910): serine/threonine-protein phosphatase PP1-beta catalytic subunit [K06269; EC 3.1.3.16]
TSC1 (122442300): hamartin isoform X1 [K07206]
IL1A (122442617): interleukin-1 alpha [K04383]
MAP2K1 (122443062): dual specificity mitogen-activated protein kinase kinase 1 isoform X1 [K04368; EC 2.7.12.2]
SMAD3 (122443073): mothers against decapentaplegic homolog 3 [K23605]
CALML4 (122443081): calmodulin-like protein 4 isoform X1 [K02183]
NFATC4 (122443145): nuclear factor of activated T-cells, cytoplasmic 4 [K17334]
CCNB2 (122443546): G2/mitotic-specific cyclin-B2 isoform X1 [K21770]
TRPM7 (122443614): transient receptor potential cation channel subfamily M member 7 [K04982; EC 2.7.11.1]
MAP2K3 (122443696): dual specificity mitogen-activated protein kinase kinase 3 [K04432; EC 2.7.12.2]
ZFP36L1 (122443789): mRNA decay activator protein ZFP36L1 [K18753]
LIN52 (122443849): protein lin-52 homolog isoform X1 [K21775]
TGFB3 (122443885): transforming growth factor beta-3 proprotein [K13377]
CALM1 (122443955): calmodulin-1 isoform X1 [K02183]
PIK3CA (122444906): phosphatidylinositol 4,5-bisphosphate 3-kinase catalytic subunit alpha isoform [K00922; EC 2.7.1.153]
ATR (122445242): serine/threonine-protein kinase ATR isoform X1 [K06640; EC 2.7.11.1]
122445271: phosphatidylinositol 4 [K00922; EC 2.7.1.153]
MRAS (122445280): ras-related protein M-Ras isoform X1 [K07831]
122445547: calmodulin-1 [K02183]
TP53 (122445826): cellular tumor antigen P53 [K04451]
BTRC (122446012): F-box/WD repeat-containing protein 1A isoform X1 [K03362]
122446047: GTPase KRas [K07827]
122446062: LOW QUALITY PROTEIN: dual specificity mitogen-activated protein kinase kinase 2-like [K04369; EC 2.7.12.2]
PTEN (122446193): phosphatidylinositol 3,4,5-trisphosphate 3-phosphatase and dual-specificity protein phosphatase PTEN isoform X1 [K01110; EC 3.1.3.16, 3.1.3.48, 3.1.3.67]
VDAC2 (122446361): voltage-dependent anion-selective channel protein 2 [K15040]
PPP3CB (122446399): serine/threonine-protein phosphatase 2B catalytic subunit beta isoform isoform X1 [K04348; EC 3.1.3.16]
MCU (122446414): calcium uniporter protein, mitochondrial isoform X1 [K20858]
SIRT1 (122446493): NAD-dependent protein deacetylase sirtuin-1 isoform X1 [K11411; EC 2.3.1.286]
CDK1 (122446536): cyclin-dependent kinase 1 [K02087; EC 2.7.11.22, 2.7.11.23]
FOXO1 (122447047): forkhead box protein O1 isoform X1 [K07201]
122447261: mitogen-activated protein kinase 1-like [K04371; EC 2.7.11.24]
CCNA1 (122447376): cyclin-A1 [K06627]
RB1 (122447603): retinoblastoma-associated protein isoform X1 [K06618]
RBL1 (122447910): retinoblastoma-like protein 1 isoform X1 [K04681]
122448285: calmodulin-like [K02183]
MYBL2 (122448311): myb-related protein B isoform X1 [K21769]
E2F1 (122448331): transcription factor E2F1 [K17454]
NFATC2 (122448615): nuclear factor of activated T-cells, cytoplasmic 2 isoform X1 [K17332]
122448900: calmodulin-2/4-like [K02183]
HIPK3 (122449505): homeodomain-interacting protein kinase 3 isoform X1 [K08826; EC 2.7.11.1]
RRAS2 (122449591): ras-related protein R-Ras2 [K07830]
MRE11 (122449987): double-strand break repair protein MRE11 isoform X1 [K10865]
ATM (122450584): serine-protein kinase ATM isoform X1 [K04728; EC 2.7.11.1]
NBN (122450863): nibrin isoform X1 [K10867]
CCNE2 (122450896): G1/S-specific cyclin-E2 isoform X1 [K06626]
E2F5 (122451088): transcription factor E2F5 [K04682]
MYC (122451212): myc proto-oncogene protein [K04377]
PIK3CD (122451688): phosphatidylinositol 4,5-bisphosphate 3-kinase catalytic subunit delta isoform isoform X1 [K00922; EC 2.7.1.153]
CALML6 (122451732): LOW QUALITY PROTEIN: calmodulin-like protein 6 [K02183]
RASSF5 (122451811): ras association domain-containing protein 5 isoform X1 [K08015]
LIN9 (122452260): protein lin-9 homolog isoform X1 [K21773]
MTOR (122452383): serine/threonine-protein kinase mTOR [K07203; EC 2.7.11.1]
CAPN2 (122452395): calpain-2 catalytic subunit [K03853; EC 3.4.22.53]
TGFB2 (122452400): transforming growth factor beta-2 proprotein isoform X1 [K13376]
AKT3 (122452448): RAC-gamma serine/threonine-protein kinase isoform X1 [K04456; EC 2.7.11.1]
122452871: cyclin-dependent kinase inhibitor 2A [K06621]
CDKN2B (122452872): cyclin-dependent kinase 4 inhibitor B [K04685]
122453208: calmodulin-1-like [K02183]
TGFBR1 (122453210): TGF-beta receptor type-1 isoform X1 [K04674; EC 2.7.11.30]
122453278: histone-binding protein RBBP4 [K10752]
GATA4 (122453285): transcription factor GATA-4 isoform X1 [K09183]
PPID (122453523): peptidyl-prolyl cis-trans isomerase D [K05864; EC 5.2.1.8]
RAD1 (122454333): cell cycle checkpoint protein RAD1 [K02830; EC 3.1.11.2]
CCNB1 (122454476): G2/mitotic-specific cyclin-B1 [K05868]
FBXW11 (122454491): F-box/WD repeat-containing protein 11 isoform X1 [K03362]
PIK3R1 (122454626): phosphatidylinositol 3-kinase regulatory subunit alpha isoform X1 [K02649]
SLC25A31 (122455040): ADP/ATP translocase 4 [K05863]
AKT1 (122455107): RAC-alpha serine/threonine-protein kinase [K04456; EC 2.7.11.1]
MAPK1 (122455309): mitogen-activated protein kinase 1 [K04371; EC 2.7.11.24]

## Compounds on the reference map, across all species
Hydrogen peroxide; Calcium cation; Phosphatidylinositol-3,4,5-trisphosphate; Sirolimus; Hydroxyl radical

## Related pathways
Calcium signaling pathway; FoxO signaling pathway; Cell cycle; p53 signaling pathway; mTOR signaling pathway
